One subsystem of Gut microbiome atlas model msp_1261, a genome-scale metabolic model of unclassified Clostridiales 2 (metagenomic species pangenome msp_1261): 5 reactions.
The model file names no subsystems; reactions are grouped by the subsystem or pathway that their identifiers have in BiGG, VMH, KEGG or MetaCyc, so a group may be only a fragment of its pathway.

reaction | equation | compartment | EC | gene rule | PMID
L-Leucine:2-oxoglutarate aminotransferase | 2-Oxoglutarate + L-Leucine ⇌ L-Glutamate + 4MOP | cytosol | 2.6.1.42, 2.6.1.6, 2.6.1.67 | - | -
L-Valine:2-oxoglutarate aminotransferase | 2-Oxoglutarate + L-Valine ⇌ L-Glutamate + 3-Methyl-2-oxobutanoate | cytosol | 2.6.1.42, 2.6.1.6 | - | -
L-Isoleucine:2-oxoglutarate aminotransferase | 2-Oxoglutarate + L-Isoleucine ⇌ L-Glutamate + 3MOP | cytosol | 2.6.1.42 | - | -
Propanoyl-CoA:carbon-dioxide ligase (ADP-forming) | ATP + Propionyl-CoA + H2CO3 → ADP + Phosphate + H+ + D-methylmalonyl-CoA | cytosol | 6.4.1.3 | - | -
3-Methylcrotonoyl-CoA:carbon-dioxide ligase (ADP-forming) | ATP + H2CO3 + Dimethylacryloyl-CoA ⇌ ADP + Phosphate + H+ + 3-Methylglutaconyl-CoA | cytosol | 6.4.1.4 | - | -

Subsystem: Valine, leucine and isoleucine degradation